Organism: Ananas comosus
Source: MapMan bin assignment (PLAZA 5.0)

Genes assigned to this bin (1):
- LOC109713553 (DNA-directed RNA polymerases II, IV and V subunit 6A-like)

MapMan bin: RNA biosynthesis > DNA-dependent RNA polymerase (Pol) complexes > Pol I-V shared regulatory components > subunit 6
Identifier: 15.1.6.4
Parent bin: RNA biosynthesis > DNA-dependent RNA polymerase (Pol) complexes > Pol I-V shared regulatory components
